A KEGG organism pathway
Organism: Pseudovibrio sp. FO-BEG1 (Prokaryotes > Bacteria > Alphaproteobacteria > Pseudovibrio)
Projected from a reference pathway through KEGG orthologs, so not all of it need apply to this organism.

[Reaction sequence 1]
Step 1: Hydroxyproline <=> cis-4-Hydroxy-D-proline (R03296, EC 5.1.1.8). Catalysed by 4-hydroxyproline epimerase: pA45-A (PSE_4633).
Step 2: cis-4-Hydroxy-D-proline => 1-Pyrroline-4-hydroxy-2-carboxylate. cis-4-Hydroxy-D-proline + Acceptor <=> 1-Pyrroline-4-hydroxy-2-carboxylate + Reduced acceptor (R11428, EC 1.5.99.-). Catalysed by D-hydroxyproline dehydrogenase subunit gamma: PSE_p0328.
Step 3: 1-Pyrroline-4-hydroxy-2-carboxylate => 2,5-Dioxopentanoate. 1-Pyrroline-4-hydroxy-2-carboxylate + H2O <=> 2,5-Dioxopentanoate + Ammonia (R02280, EC 3.5.4.22). Catalysed by 1-pyrroline-4-hydroxy-2-carboxylate deaminase: PSE_4635.
Step 4: 2,5-Dioxopentanoate => 2-Oxoglutarate. 2,5-Dioxopentanoate + NADP+ + H2O <=> 2-Oxoglutarate + NADPH + H+ (R00264, EC 1.2.1.26). Catalysed by 2,5-dioxopentanoate dehydrogenase: PSE_p0205.

[Further reactions]
  D-Arginine => 5-Guanidino-2-oxopentanoate. D-Arginine + Acceptor + H2O <=> 5-Guanidino-2-oxopentanoate + Ammonia + Reduced acceptor (R11018, EC 1.4.99.6). Catalysed by D-arginine dehydrogenase: PSE_p0308.
  D-Ornithine <=> 5-Amino-2-oxopentanoic acid. D-Ornithine + 2-Oxo acid <=> 5-Amino-2-oxopentanoic acid + D-Amino acid (R02459, EC 2.6.1.21). Catalysed by D-alanine transaminase: PSE_3272.
  D-Arginine <=> 5-Guanidino-2-oxopentanoate. D-Arginine + 2-Oxo acid <=> 5-Guanidino-2-oxopentanoate + D-Amino acid (R02924, EC 2.6.1.21). Catalysed by D-alanine transaminase: PSE_3272.
  L-Arginine <=> D-Arginine (R00567, EC 5.1.1.10). Catalysed by amino-acid racemase: PSE_3114.
  L-Alanine <=> D-Alanine (R00401, EC 5.1.1.1). Catalysed by alanine racemase: dadB (PSE_2712).
  D-Alanine <=> Pyruvate. D-Alanine + 2-Oxoglutarate <=> Pyruvate + D-Glutamate (R01148, EC 2.6.1.21). Catalysed by D-alanine transaminase: PSE_3272.
  D-Alanine => D-Alanyl-D-alanine. ATP + 2 D-Alanine <=> ADP + Orthophosphate + D-Alanyl-D-alanine (R01150, EC 6.3.2.4). Catalysed by D-alanine-D-alanine ligase: ddlB (PSE_4269).
  D-Alanine <=> Pyruvate. D-Amino acid + Pyruvate <=> 2-Oxo acid + D-Alanine (R01344, EC 2.6.1.21). Catalysed by D-alanine transaminase: PSE_3272.
  L-Aspartate <=> D-Aspartate (R00491, EC 5.1.1.13). Catalysed by aspartate racemase: PSE_0817.
  L-Glutamine <=> D-Glutamine (R00579, EC 5.1.1.10). Catalysed by amino-acid racemase: PSE_3114.
  D-Glutamine => D-Glutamate. D-Glutamine + H2O <=> D-Glutamate + Ammonia (R01579, EC 3.5.1.2). Catalysed by phosphoribosylformylglycinamidine synthase subunit PurQ / glutaminase: PSE_4042.
  D-Glutamate => UDP-N-acetylmuramoyl-L-alanyl-D-glutamate. ATP + UDP-N-acetylmuramoyl-L-alanine + D-Glutamate <=> ADP + Orthophosphate + UDP-N-acetylmuramoyl-L-alanyl-D-glutamate (R02783, EC 6.3.2.9). Catalysed by UDP-N-acetylmuramoylalanine--D-glutamate ligase: murD (PSE_4274).
  D-Glutamate => N-Acetyl-D-glutamate. D-Glutamate + Acetyl-CoA <=> N-Acetyl-D-glutamate + CoA (R13096, EC 2.3.1.-). Catalysed by D-glutamate N-acetyltransferase: PSE_4127.
  N-Acetyl-D-glutamate <=> N-Acetyl-L-glutamate (R13097, EC 5.1.1.25). Catalysed by L-Ala-D/L-Glu epimerase / N-acetyl-D-glutamate racemase: PSE_4128.
  L-Glutamate <=> D-Glutamate (R00260, EC 5.1.1.3). Catalysed by glutamate racemase: PSE_4060.
  L-Serine <=> D-Serine (R00589, EC 5.1.1.10). Catalysed by amino-acid racemase: PSE_3114.
  L-Ornithine <=> D-Ornithine (R00672, EC 5.1.1.10). Catalysed by amino-acid racemase: PSE_3114.
  D-Phenylalanine <=> Phenylpyruvate. D-Phenylalanine + 2-Oxoglutarate <=> Phenylpyruvate + D-Glutamate (R01582, EC 2.6.1.21). Catalysed by D-alanine transaminase: PSE_3272.
  L-Cysteine <=> D-Cysteine (R00903, EC 5.1.1.10). Catalysed by amino-acid racemase: PSE_3114.
  L-Proline <=> D-Proline (R01255, EC 5.1.1.4). Catalysed by proline racemase: PSE_0807.
  LL-2,6-Diaminoheptanedioate <=> meso-2,6-Diaminoheptanedioate (R02735, EC 5.1.1.7). Catalysed by diaminopimelate epimerase: dapF (PSE_0538).
  meso-2,6-Diaminoheptanedioate => L-Lysine. meso-2,6-Diaminoheptanedioate <=> L-Lysine + CO2 (R00451, EC 4.1.1.20). Catalysed by diaminopimelate decarboxylase: lysA (PSE_0254).
  L-Lysine <=> D-Lysine (R00460, EC 5.1.1.10). Catalysed by amino-acid racemase: PSE_3114.
  D-Lysine => 6-Amino-2-oxohexanoate. D-Lysine + 2-Oxo acid <=> 6-Amino-2-oxohexanoate + D-Amino acid (R02851, EC 2.6.1.21). Catalysed by D-alanine transaminase: PSE_3272.

[Compounds on the reference map, across all species]
Pyruvate; L-Glutamate; 2-Oxoglutarate; Oxaloacetate; Glycine; L-Alanine; L-Lysine; L-Aspartate; L-Arginine; L-Glutamine; L-Serine; L-Methionine; L-Ornithine; L-Phenylalanine; Acetaldehyde; L-Cysteine; D-Alanine; Putrescine; L-Histidine; L-Proline; Phenylpyruvate; L-Threonine; D-Glutamate; D-Aspartate; 5-Aminopentanoate; 2,5-Dioxopentanoate; D-Ornithine; N-Acetyl-L-glutamate; LL-2,6-Diaminoheptanedioate; meso-2,6-Diaminoheptanedioate; UDP-N-acetylmuramoyl-L-alanyl-D-glutamate; D-Lysine; D-Serine; D-Proline; D-Arginine; D-Cysteine; D-Glutamine; D-Threonine; D-Methionine; D-Alanyl-D-alanine; 5-Amino-2-oxopentanoic acid; Hydroxyproline; 4-Methylthio-2-oxobutanoic acid; Bacitracin; Cadaverine; D-Lombricine; 5-Oxo-D-proline; D-Phenylalanine; N-Phospho-D-lombricine; 6-Amino-2-oxohexanoate; 2-Amino-4-oxopentanoic acid; cis-4-Hydroxy-D-proline; 1-Pyrroline-2-carboxylate; 5-Guanidino-2-oxopentanoate; 5-D-Glutamyl-D-glutamyl-peptide; (2R,4S)-2,4-Diaminopentanoate; O-D-Alanyl-poly(ribitol phosphate); 1-Pyrroline-4-hydroxy-2-carboxylate; D-Alanyl-alanyl-poly(glycerolphosphate); (2R,5S)-2,5-Diaminohexanoate; N-Acetyl-D-phenylalanine; 2-Amino-5-oxohexanoate; Linatine; 2-Oxo-4-hydroxy-5-aminovalerate; Pyrrole-2-carboxylate; D-Histidine; Staphylopine; (2S)-2-Amino-4-{[(1R)-1-carboxy-2-(1H-imidazol-4-yl)ethyl]amino}butanoate; N-Acetyl-D-glutamate

Name of this pathway: D-Amino acid metabolism - Pseudovibrio sp. FO-BEG1
KEGG pathway psf00470
Class: Metabolism > Metabolism of other amino acids

[Related pathways]
  Glycolysis / Gluconeogenesis; Citrate cycle (TCA cycle); Alanine, aspartate and glutamate metabolism; Glycine, serine and threonine metabolism; Cysteine and methionine metabolism; Lysine biosynthesis; Lysine degradation; Arginine and proline metabolism; Histidine metabolism; Phenylalanine metabolism; Peptidoglycan biosynthesis; Pyruvate metabolism
